Pathway: Streptomycin biosynthesis - Flavobacterium litorale
KEGG pathway flo00521
Organism: Flavobacterium litorale (Prokaryotes > Bacteria > Bacteroidota > Flavobacterium)
The steps and any description are KEGG's general ones. This genome's genes are matched to them by orthology.
Class: Metabolism > Biosynthesis of other secondary metabolites

Streptomycin is an aminocyclitol-aminoglycoside antibiotic produced by Streptomyces griseus. Streptomycin consists of aminocyclitol (streptidine), 6-deoxyhexose (streptose), and N-methyl-L-glucosamine moieties, which are formed by independent biosynthetic pathways. All of the moieties are derived from D-glucose. The streptidine moiety is synthesized via myo-inositol, which is then oxidized at C-1 and transaminated to give scyllo-inosamine. After phosphorylation, the compound is transamidinated by arginine. The same procedure is repeated at the C-3 position. The streptose moiety is made from D-glucose via a dTDP-glucose pathway. The exact biosynthetic route for the N-methyl-L-glucosamine moiety is unknown, though the biosynthetic gene cluster have been proposed.

## dTDP-L-Rha biosynthesis, Glc-1P => dTDP-L-Rha (module M00793, complete in this genome)
Step 1: D-Glucose 1-phosphate => dTDP-glucose. dTTP + D-Glucose 1-phosphate <=> Diphosphate + dTDP-glucose (R02328, EC 2.7.7.24). Catalysed by glucose-1-phosphate thymidylyltransferase: rfbA (K1I41_03975), K1I41_04185.
Step 2: dTDP-glucose => dTDP-4-oxo-6-deoxy-D-glucose. dTDP-glucose <=> dTDP-4-oxo-6-deoxy-D-glucose + H2O (R06513, EC 4.2.1.46). Catalysed by dTDP-glucose 4,6-dehydratase: rfbB (K1I41_03970), K1I41_04055.
Step 3: dTDP-4-oxo-6-deoxy-D-glucose <=> dTDP-4-dehydro-beta-L-rhamnose (R06514, EC 5.1.3.13). Catalysed by dTDP-4-dehydrorhamnose 3,5-epimerase: rfbC (K1I41_03980).
Step 4: dTDP-4-dehydro-beta-L-rhamnose => dTDP-L-rhamnose. dTDP-L-rhamnose + NADP+ <=> dTDP-4-dehydro-beta-L-rhamnose + NADPH + H+ (R02777, EC 1.1.1.133). Catalysed by dTDP-4-dehydrorhamnose reductase: rfbD (K1I41_03985).

## Further reactions
* D-Glucose 1-phosphate <=> D-Glucose 6-phosphate (R08639, EC 5.4.2.2). Catalysed by phosphoglucomutase: K1I41_11900.

## Modules complete in this genome
* dTDP-L-Rha biosynthesis, Glc-1P => dTDP-L-Rha (M00793)
